Organism: Pradoshia eiseniae. Proteins placed by automatic annotation (unreviewed entries).

Member: acyl phosphate:glycerol-3-phosphate acyltransferase (EC 2.3.1.275). Genes: plsY (CYL18_13835, A0A2S7MXI8)
  an acyl phosphate + sn-glycerol 3-phosphate = a 1-acyl-sn-glycero-3-phosphate + phosphate [RHEA:34075]
Member: phosphate acyltransferase (EC 2.3.1.274). Genes: plsX (CYL18_08415, A0A2S7N1M3)
  a fatty acyl-[ACP] + phosphate = an acyl phosphate + holo-[ACP] [RHEA:42292]

Pathway: phospholipid metabolism (lipid metabolism) in Pradoshia eiseniae.
